A KEGG organism pathway
Organism: Cronobacter universalis (Prokaryotes > Bacteria > Enterobacteria > Cronobacter)
Derived from the reference map by orthology, which does not show that the pathway is active here.

[Reactions]
L-Aspartate => L-Asparagine. ATP + L-Aspartate + Ammonia <=> AMP + Diphosphate + L-Asparagine (R00483, EC 6.3.1.1). Catalysed by aspartate--ammonia ligase: AFK65_19780.
L-Asparagine => L-Aspartate. L-Asparagine + H2O <=> L-Aspartate + Ammonia (R00485, EC 3.5.1.1). Catalysed by L-asparaginase: ansA (AFK65_08210).
3-Cyano-L-alanine => gamma-Glutamyl-beta-cyanoalanine. 3-Cyano-L-alanine + L-Glutamate <=> gamma-Glutamyl-beta-cyanoalanine + H2O (R03970, EC 2.3.2.2). Catalysed by gamma-glutamyltranspeptidase / glutathione hydrolase: ggt (AFK65_18510).
3-Aminopropiononitrile => gamma-Glutamyl-beta-aminopropiononitrile. 3-Aminopropiononitrile + L-Glutamate <=> gamma-Glutamyl-beta-aminopropiononitrile + H2O (R03971, EC 2.3.2.2). Catalysed by gamma-glutamyltranspeptidase / glutathione hydrolase: ggt.
Dhurrin => (S)-4-Hydroxymandelonitrile. Dhurrin + H2O <=> (S)-4-Hydroxymandelonitrile + beta-D-Glucose (R10035, EC 3.2.1.21). Catalysed by beta-glucosidase: AFK65_13165.
Glycine <=> L-Serine. 5,10-Methylenetetrahydrofolate + Glycine + H2O <=> Tetrahydrofolate + L-Serine (R00945, EC 2.1.2.1). Catalysed by glycine hydroxymethyltransferase: AFK65_14760.
Prunasin => Mandelonitrile. Prunasin + H2O <=> Mandelonitrile + D-Glucose (R02558, EC 3.2.1.21). Catalysed by beta-glucosidase: AFK65_13165.
Amygdalin => Prunasin. Prunasin + D-Glucose <=> Amygdalin + H2O (R02985, EC 3.2.1.21). Catalysed by beta-glucosidase: AFK65_13165.
Lotaustralin => (2R)-2-Hydroxy-2-methylbutanenitrile. Lotaustralin + H2O <=> (2R)-2-Hydroxy-2-methylbutanenitrile + beta-D-Glucose (R10039, EC 3.2.1.21). Catalysed by beta-glucosidase: AFK65_13165.
Linamarin => Acetone cyanohydrin. Linamarin + H2O <=> Acetone cyanohydrin + beta-D-Glucose (R10040, EC 3.2.1.21). Catalysed by beta-glucosidase: AFK65_13165.

[Compounds on the reference map, across all species]
Ammonia; Glycine; L-Aspartate; L-Serine; L-Phenylalanine; L-Tyrosine; L-Cysteine; L-Asparagine; L-Valine; Glutamate; L-Isoleucine; Formamide; Mandelonitrile; Prunasin; Hydrogen cyanide; Alanine; Linamarin; 3-Cyano-L-alanine; Acetone cyanohydrin; N-Hydroxy-L-tyrosine; (E)-2-Methylpropanal oxime; (S)-4-Hydroxymandelonitrile; (E)-4-Hydroxyphenylacetaldoxime; Dhurrin; 3-Aminopropiononitrile; gamma-Glutamyl-beta-cyanoalanine; alpha-Aminopropiononitrile; gamma-Amino-gamma-cyanobutanoate; gamma-Glutamyl-beta-aminopropiononitrile; Amygdalin; Lotaustralin; N,N-Dihydroxy-L-tyrosine; Phenylacetonitrile; (Z)-Phenylacetaldehyde oxime; (2R)-2-Hydroxy-2-methylbutanenitrile; (E)-2-Methylbutanal oxime; N-Hydroxy-L-phenylalanine; (E)-Phenylacetaldoxime; N,N-Dihydroxy-L-phenylalanine; N-Hydroxy-L-isoleucine; N,N-Dihydroxy-L-isoleucine; (Z)-2-Methylbutanal oxime; N-Hydroxy-L-valine; N,N-Dihydroxy-L-valine; (Z)-2-Methylpropanal oxime

Name of this pathway: Cyanoamino acid metabolism - Cronobacter universalis
KEGG pathway cui00460
Class: Metabolism > Metabolism of other amino acids

[Related pathways]
Alanine, aspartate and glutamate metabolism; Glycine, serine and threonine metabolism; Cysteine and methionine metabolism; Valine, leucine and isoleucine biosynthesis; Tyrosine metabolism; Phenylalanine metabolism; beta-Alanine metabolism; Selenocompound metabolism; D-Amino acid metabolism; Glutathione metabolism; Nitrogen metabolism
